Pathway: Carbapenem biosynthesis - Phaeobacter porticola
KEGG pathway php00332
Organism: Phaeobacter porticola (Prokaryotes > Bacteria > Alphaproteobacteria > Phaeobacter)
The steps and any description are KEGG's general ones. This genome's genes are matched to them by orthology.
Class: Metabolism > Biosynthesis of other secondary metabolites

Carbapenems are broad-spectrum beta-lactam antibiotics, which are often considered as the antibiotics of last resort. A naturally occurring carbapenem, thienamycin, was first discovered in Streptomyces cattleya. This diagram shows how a simple carbapenem, carbapenem-3-carboxylate, is synthesized from malonyl-CoA and pyrroline-5-carboxylate. For structurally complex carbapenems, such as thienamycin, olivanic acid, epi-thienamycin and carbapenems of the OA-6129 group, uncertainty remains about the mechanism and timing for the inversion of the C-5 carbapenam bridgehead, the desaturation of the C-2/C-3 bond and the attachment of the C-2 and C-6 side chains.

Reactions:
L-Glutamate => L-Glutamyl 5-phosphate. ATP + L-Glutamate <=> ADP + L-Glutamyl 5-phosphate (R00239, EC 2.7.2.11). Catalysed by glutamate 5-kinase: proB (PhaeoP97_01561).
L-Glutamyl 5-phosphate => L-Glutamate 5-semialdehyde. L-Glutamate 5-semialdehyde + Orthophosphate + NADP+ <=> L-Glutamyl 5-phosphate + NADPH + H+ (R03313, EC 1.2.1.41). Catalysed by glutamate-5-semialdehyde dehydrogenase: proA (PhaeoP97_01562).
